Fatty acid biosynthesis - Thiospirochaeta perfilievii
KEGG pathway sper00061
Organism: Thiospirochaeta perfilievii (Prokaryotes > Bacteria > Spirochaetota > Thiospirochaeta)
Derived from the reference map by orthology, which does not show that the pathway is active here.
Class: Metabolism > Lipid metabolism

[Fatty acid biosynthesis, initiation (module M00082, partly present)]
Step 1: Acetyl-CoA <=> Malonyl-CoA. Reaction R00742. No gene is listed for this step.
Step 2: Malonyl-CoA => Malonyl-[acyl-carrier protein]. Malonyl-CoA + Acyl-carrier protein <=> CoA + Malonyl-[acyl-carrier protein] (R01626, EC 2.3.1.39). Catalysed by [acyl-carrier-protein] S-malonyltransferase: EW093_03320.
Step 3: From the substrate of step 1: Acetyl-CoA => Acetyl-[acyl-carrier protein]. Reaction R01624. No gene is listed for this step.
Step 4: Acetyl-[acyl-carrier protein] + Malonyl-[acyl-carrier protein] => Acetoacetyl-[acp]. Acetyl-[acyl-carrier protein] + Malonyl-[acyl-carrier protein] <=> Acetoacetyl-[acp] + CO2 + Acyl-carrier protein (R04355, EC 2.3.1.179). Catalysed by 3-oxoacyl-[acyl-carrier-protein] synthase II: fabF (EW093_03330).
Alternative to steps 3-4: Acetyl-CoA + Malonyl-[acyl-carrier protein] => Acetoacetyl-[acp]. Acetyl-CoA + Malonyl-[acyl-carrier protein] <=> Acetoacetyl-[acp] + CoA + CO2 (R10707, EC 2.3.1.180). Catalysed by 3-oxoacyl-[acyl-carrier-protein] synthase III: EW093_03315.

[Further reactions]
Acetoacetyl-[acp] <=> (3R)-3-Hydroxybutanoyl-[acyl-carrier protein]. (3R)-3-Hydroxybutanoyl-[acyl-carrier protein] + NADP+ <=> Acetoacetyl-[acp] + NADPH + H+ (R04533, EC 1.1.1.100). Catalysed by 3-oxoacyl-[acyl-carrier protein] reductase: fabG (EW093_03325).
But-2-enoyl-[acyl-carrier protein] <=> Butyryl-[acp]. Butyryl-[acp] + NAD+ <=> But-2-enoyl-[acyl-carrier protein] + NADH + H+ (R04429, EC 1.3.1.9). Catalysed by enoyl-[acyl-carrier protein] reductase / trans-2-enoyl-CoA reductase (NAD+): EW093_03335.
Butyryl-[acp] + Malonyl-[acyl-carrier protein] => 3-Oxohexanoyl-[acp]. Butyryl-[acp] + Malonyl-[acyl-carrier protein] <=> 3-Oxohexanoyl-[acp] + CO2 + Acyl-carrier protein (R04952, EC 2.3.1.179). Catalysed by 3-oxoacyl-[acyl-carrier-protein] synthase II: fabF.
3-Oxohexanoyl-[acp] <=> (3R)-3-Hydroxyhexanoyl-[acyl-carrier protein]. (3R)-3-Hydroxyhexanoyl-[acyl-carrier protein] + NADP+ <=> 3-Oxohexanoyl-[acp] + NADPH + H+ (R04953, EC 1.1.1.100). Catalysed by 3-oxoacyl-[acyl-carrier protein] reductase: fabG.
trans-Hex-2-enoyl-[acp] <=> Hexanoyl-[acp]. Hexanoyl-[acp] + NAD+ <=> trans-Hex-2-enoyl-[acp] + NADH + H+ (R04955, EC 1.3.1.9). Catalysed by enoyl-[acyl-carrier protein] reductase / trans-2-enoyl-CoA reductase (NAD+): EW093_03335.
Hexanoyl-[acp] + Malonyl-[acyl-carrier protein] => 3-Oxooctanoyl-[acp]. Hexanoyl-[acp] + Malonyl-[acyl-carrier protein] <=> 3-Oxooctanoyl-[acp] + CO2 + Acyl-carrier protein (R04957, EC 2.3.1.179). Catalysed by 3-oxoacyl-[acyl-carrier-protein] synthase II: fabF.
3-Oxooctanoyl-[acp] <=> (3R)-3-Hydroxyoctanoyl-[acyl-carrier protein]. (3R)-3-Hydroxyoctanoyl-[acyl-carrier protein] + NADP+ <=> 3-Oxooctanoyl-[acp] + NADPH + H+ (R04536, EC 1.1.1.100). Catalysed by 3-oxoacyl-[acyl-carrier protein] reductase: fabG.
trans-Oct-2-enoyl-[acp] <=> Octanoyl-[acp]. Octanoyl-[acp] + NAD+ <=> trans-Oct-2-enoyl-[acp] + NADH + H+ (R04958, EC 1.3.1.9). Catalysed by enoyl-[acyl-carrier protein] reductase / trans-2-enoyl-CoA reductase (NAD+): EW093_03335.
Octanoyl-[acp] + Malonyl-[acyl-carrier protein] => 3-Oxodecanoyl-[acp]. Octanoyl-[acp] + Malonyl-[acyl-carrier protein] <=> 3-Oxodecanoyl-[acp] + CO2 + Acyl-carrier protein (R04960, EC 2.3.1.179). Catalysed by 3-oxoacyl-[acyl-carrier-protein] synthase II: fabF.
3-Oxodecanoyl-[acp] <=> (3R)-3-Hydroxydecanoyl-[acyl-carrier protein]. (3R)-3-Hydroxydecanoyl-[acyl-carrier protein] + NADP+ <=> 3-Oxodecanoyl-[acp] + NADPH (R04534, EC 1.1.1.100). Catalysed by 3-oxoacyl-[acyl-carrier protein] reductase: fabG.
trans-Dec-2-enoyl-[acp] <=> Decanoyl-[acp]. Decanoyl-[acp] + NAD+ <=> trans-Dec-2-enoyl-[acp] + NADH + H+ (R04961, EC 1.3.1.9). Catalysed by enoyl-[acyl-carrier protein] reductase / trans-2-enoyl-CoA reductase (NAD+): EW093_03335.
Decanoyl-[acp] + Malonyl-[acyl-carrier protein] => 3-Oxododecanoyl-[acp]. Decanoyl-[acp] + Malonyl-[acyl-carrier protein] <=> 3-Oxododecanoyl-[acp] + CO2 + Acyl-carrier protein (R04963, EC 2.3.1.179). Catalysed by 3-oxoacyl-[acyl-carrier-protein] synthase II: fabF.
3-Oxododecanoyl-[acp] <=> (3R)-3-Hydroxydodecanoyl-[acyl-carrier protein]. (3R)-3-Hydroxydodecanoyl-[acyl-carrier protein] + NADP+ <=> 3-Oxododecanoyl-[acp] + NADPH + H+ (R04964, EC 1.1.1.100). Catalysed by 3-oxoacyl-[acyl-carrier protein] reductase: fabG.
trans-Dodec-2-enoyl-[acp] <=> Dodecanoyl-[acyl-carrier protein]. Dodecanoyl-[acyl-carrier protein] + NAD+ <=> trans-Dodec-2-enoyl-[acp] + NADH + H+ (R04724, EC 1.3.1.9). Catalysed by enoyl-[acyl-carrier protein] reductase / trans-2-enoyl-CoA reductase (NAD+): EW093_03335.
Dodecanoyl-[acyl-carrier protein] + Malonyl-[acyl-carrier protein] => 3-Oxotetradecanoyl-[acp]. Dodecanoyl-[acyl-carrier protein] + Malonyl-[acyl-carrier protein] <=> 3-Oxotetradecanoyl-[acp] + CO2 + Acyl-carrier protein (R04726, EC 2.3.1.179). Catalysed by 3-oxoacyl-[acyl-carrier-protein] synthase II: fabF.
3-Oxotetradecanoyl-[acp] <=> (3R)-3-Hydroxytetradecanoyl-[acyl-carrier protein]. (3R)-3-Hydroxytetradecanoyl-[acyl-carrier protein] + NADP+ <=> 3-Oxotetradecanoyl-[acp] + NADPH + H+ (R04566, EC 1.1.1.100). Catalysed by 3-oxoacyl-[acyl-carrier protein] reductase: fabG.
trans-Tetradec-2-enoyl-[acp] <=> Tetradecanoyl-[acp]. Tetradecanoyl-[acp] + NAD+ <=> trans-Tetradec-2-enoyl-[acp] + NADH + H+ (R04966, EC 1.3.1.9). Catalysed by enoyl-[acyl-carrier protein] reductase / trans-2-enoyl-CoA reductase (NAD+): EW093_03335.
Tetradecanoyl-[acp] + Malonyl-[acyl-carrier protein] => 3-Oxohexadecanoyl-[acp]. Tetradecanoyl-[acp] + Malonyl-[acyl-carrier protein] <=> 3-Oxohexadecanoyl-[acp] + CO2 + Acyl-carrier protein (R04968, EC 2.3.1.179). Catalysed by 3-oxoacyl-[acyl-carrier-protein] synthase II: fabF.
3-Oxohexadecanoyl-[acp] <=> (3R)-3-Hydroxypalmitoyl-[acyl-carrier protein]. (3R)-3-Hydroxypalmitoyl-[acyl-carrier protein] + NADP+ <=> 3-Oxohexadecanoyl-[acp] + NADPH + H+ (R04543, EC 1.1.1.100). Catalysed by 3-oxoacyl-[acyl-carrier protein] reductase: fabG.
trans-Hexadec-2-enoyl-[acp] <=> Hexadecanoyl-[acp]. Hexadecanoyl-[acp] + NAD+ <=> trans-Hexadec-2-enoyl-[acp] + NADH + H+ (R04969, EC 1.3.1.9). Catalysed by enoyl-[acyl-carrier protein] reductase / trans-2-enoyl-CoA reductase (NAD+): EW093_03335.
Hexadecanoic acid => Palmitoyl-CoA. ATP + Hexadecanoic acid + CoA <=> AMP + Palmitoyl-CoA + Diphosphate (R01280, EC 6.2.1.3). Catalysed by long-chain-fatty-acid---CoA ligase: EW093_03830, EW093_08470, EW093_09000, EW093_12815.
Acyl-[acyl-carrier protein] + Malonyl-[acyl-carrier protein] => 3-Oxoacyl-[acyl-carrier protein]. Acyl-[acyl-carrier protein] + Malonyl-[acyl-carrier protein] <=> 3-Oxoacyl-[acyl-carrier protein] + CO2 + Acyl-carrier protein (R02768, EC 2.3.1.179). Catalysed by 3-oxoacyl-[acyl-carrier-protein] synthase II: fabF.
3-Oxoacyl-[acyl-carrier protein] <=> (3R)-3-Hydroxyacyl-[acyl-carrier protein]. (3R)-3-Hydroxyacyl-[acyl-carrier protein] + NADP+ <=> 3-Oxoacyl-[acyl-carrier protein] + NADPH + H+ (R02767, EC 1.1.1.100). Catalysed by 3-oxoacyl-[acyl-carrier protein] reductase: fabG.
trans-2,3-Dehydroacyl-[acyl-carrier protein] <=> Acyl-[acyl-carrier protein]. Acyl-[acyl-carrier protein] + NAD+ <=> trans-2,3-Dehydroacyl-[acyl-carrier protein] + NADH + H+ (R01403, EC 1.3.1.9). Catalysed by enoyl-[acyl-carrier protein] reductase / trans-2-enoyl-CoA reductase (NAD+): EW093_03335.
Hexadecanoyl-[acp] + Malonyl-[acyl-carrier protein] => 3-Oxostearoyl-[acp]. Hexadecanoyl-[acp] + Malonyl-[acyl-carrier protein] <=> 3-Oxostearoyl-[acp] + Acyl-carrier protein + CO2 (R07762, EC 2.3.1.179). Catalysed by 3-oxoacyl-[acyl-carrier-protein] synthase II: fabF.
3-Oxostearoyl-[acp] <=> (3R)-3-Hydroxyoctadecanoyl-[acyl-carrier protein]. 3-Oxostearoyl-[acp] + NADPH + H+ <=> (3R)-3-Hydroxyoctadecanoyl-[acyl-carrier protein] + NADP+ (R07763, EC 1.1.1.100). Catalysed by 3-oxoacyl-[acyl-carrier protein] reductase: fabG.
Long-chain fatty acid => Long-chain acyl-CoA. ATP + Long-chain fatty acid + CoA <=> AMP + Diphosphate + Long-chain acyl-CoA (R00390, EC 6.2.1.3). Catalysed by long-chain-fatty-acid---CoA ligase: EW093_03830, EW093_08470, EW093_09000, EW093_12815.

[Other genes on the map]
acpP (EW093_14580): acyl carrier protein [K02078]

[Modules complete in this genome]
beta-Oxidation, acyl-CoA synthesis (M00086)
